Multi-process regulation > calcium-dependent signalling > calcium sensor (CML)
Lactuca sativa, MapMan bin assignment (PLAZA 5.0)

Identifier: 27.7.2
Parent bin: Multi-process regulation > calcium-dependent signalling

Genes assigned to this bin (79):
Lsat_1_v5_gn_5_160840, Lsat_1_v5_gn_9_39941, Lsat_1_v5_gn_6_34661, Lsat_1_v5_gn_3_53361, Lsat_1_v5_gn_2_41521, Lsat_1_v5_gn_9_16500, Lsat_1_v5_gn_3_19641, Lsat_1_v5_gn_6_9921, Lsat_1_v5_gn_3_110400, Lsat_1_v5_gn_5_65521, Lsat_1_v5_gn_5_24140, Lsat_1_v5_gn_2_32020, Lsat_1_v5_gn_4_67060, Lsat_1_v5_gn_2_129361, Lsat_1_v5_gn_4_175540, Lsat_1_v5_gn_8_37940, Lsat_1_v5_gn_4_109401, Lsat_1_v5_gn_9_1180, Lsat_1_v5_gn_2_87480, Lsat_1_v5_gn_5_112780, Lsat_1_v5_gn_8_108500, Lsat_1_v5_gn_4_111760, Lsat_1_v5_gn_3_50560, Lsat_1_v5_gn_5_153780, Lsat_1_v5_gn_1_15680,
Lsat_1_v5_gn_8_120901, Lsat_1_v5_gn_8_83800, Lsat_1_v5_gn_3_99041, Lsat_1_v5_gn_3_81860, Lsat_1_v5_gn_2_84220, Lsat_1_v5_gn_8_29361, Lsat_1_v5_gn_4_156660, Lsat_1_v5_gn_9_7881, Lsat_1_v5_gn_1_73080, Lsat_1_v5_gn_8_148641, Lsat_1_v5_gn_8_148521, Lsat_1_v5_gn_9_94340, Lsat_1_v5_gn_1_10461, Lsat_1_v5_gn_4_12520, Lsat_1_v5_gn_4_107261, Lsat_1_v5_gn_7_16021, Lsat_1_v5_gn_5_159601, Lsat_1_v5_gn_8_101300, Lsat_1_v5_gn_4_15740, Lsat_1_v5_gn_5_3921, Lsat_1_v5_gn_1_78600, Lsat_1_v5_gn_6_60341, Lsat_1_v5_gn_8_46221, Lsat_1_v5_gn_5_159920, Lsat_1_v5_gn_2_106341,
Lsat_1_v5_gn_1_56760, Lsat_1_v5_gn_3_114940, Lsat_1_v5_gn_3_60220, Lsat_1_v5_gn_8_148500, Lsat_1_v5_gn_8_41821, Lsat_1_v5_gn_9_29960, Lsat_1_v5_gn_5_91960, Lsat_1_v5_gn_7_116180, Lsat_1_v5_gn_4_51340, Lsat_1_v5_gn_9_29281, Lsat_1_v5_gn_3_53980, Lsat_1_v5_gn_1_14080, Lsat_1_v5_gn_0_21020, Lsat_1_v5_gn_3_113400, Lsat_1_v5_gn_7_110021, Lsat_1_v5_gn_2_38321, Lsat_1_v5_gn_2_79940, Lsat_1_v5_gn_5_149341, Lsat_1_v5_gn_2_102040, Lsat_1_v5_gn_6_38861, Lsat_1_v5_gn_1_58540, Lsat_1_v5_gn_5_176681, Lsat_1_v5_gn_4_38941, Lsat_1_v5_gn_8_25621, Lsat_1_v5_gn_9_34801,
Lsat_1_v5_gn_3_111580, Lsat_1_v5_gn_4_185301, Lsat_1_v5_gn_8_9421, Lsat_1_v5_gn_4_156941
